Organism: Cephalotus follicularis. Proteins placed by automatic annotation (unreviewed entries).

Member: 3-hydroxyisobutyrate dehydrogenase (EC 1.1.1.31). Genes: CFOL_v3_09150 (A0A1Q3BCK8)
  3-hydroxy-2-methylpropanoate + NAD(+) = 2-methyl-3-oxopropanoate + NADH + H(+) [RHEA:17681]

Pathway: L-valine degradation (amino-acid degradation) in Cephalotus follicularis.
